1-deoxy-D-xylulose 5-phosphate biosynthesis in Alteromonas genovensis

Class: Metabolic intermediate biosynthesis. Proteins placed by automatic annotation (unreviewed entries).

Sub-pathway: 1-deoxy-D-xylulose 5-phosphate from D-glyceraldehyde 3-phosphate and pyruvate
Step 1 of 1: 1-deoxy-D-xylulose-5-phosphate synthase (EC 2.2.1.7). Genes: dxs (GTQ48_02705, A0A6N9TAX0)
  D-glyceraldehyde 3-phosphate + pyruvate + H(+) = 1-deoxy-D-xylulose 5-phosphate + CO2 [RHEA:12605]
